Biosynthesis of unsaturated fatty acids - Syntrophotalea acetylenivorans
KEGG pathway pef01040
Organism: Syntrophotalea acetylenivorans (Prokaryotes > Bacteria > Thermodesulfobacteriota > Syntrophotalea)
Derived from the reference map by orthology, which does not show that the pathway is active here.
Class: Metabolism > Lipid metabolism

Reactions:
- Palmitoyl-CoA => Hexadecanoic acid. Palmitoyl-CoA + H2O <=> CoA + Hexadecanoic acid (R01274, EC 3.1.2.2, 3.1.2.-). Catalysed by acyl-CoA thioesterase I: A7E78_09495, A7E78_11275; acyl-CoA thioesterase: A7E78_04300.
